Glutathione metabolism in Oxalobacter formigenes OXCC13

Class: Sulfur metabolism. Proteins placed by automatic annotation (unreviewed entries).

Member: gamma-glutamyltransferase (EC 2.3.2.2); glutathione gamma-glutamate hydrolase (EC 3.4.19.13). Genes: ggt (OFBG_01438, C3XB34)
  an N-terminal (5-L-glutamyl)-[peptide] + an alpha-amino acid = 5-L-glutamyl amino acid + an N-terminal L-alpha-aminoacyl-[peptide] [RHEA:23904]
  glutathione + H2O = L-cysteinylglycine + L-glutamate [RHEA:28807]
  an S-substituted glutathione + H2O = an S-substituted L-cysteinylglycine + L-glutamate [RHEA:59468]
